A KEGG organism pathway
Organism: Streptomyces genisteinicus (Prokaryotes > Bacteria > Actinomycetota > Streptomyces)
The steps and any description are KEGG's general ones. This genome's genes are matched to them by orthology.

[Interactions and regulation (reference wiring, genes placed by orthology)]
ptsP activates IAG43_24110 [ptsH] by phosphorylation.
IAG43_24110 [ptsH] activates IAG43_04325 [crr] and IAG43_11595 [nagE]/IAG43_11600 [nagE] by phosphorylation.
IAG43_04325 [crr] is linked to D-Glucose 6-phosphate (relation type not given).
IAG43_11595 [nagE]/IAG43_11600 [nagE] is linked to N-Acetyl-D-glucosamine 6-phosphate (relation type not given).
IAG43_04325 [crr] is linked to Maltose 6'-phosphate/D-Glucose 6-phosphate (relation type not given).
IAG43_04325 [crr] is linked to Arbutin 6-phosphate/Salicin 6-phosphate/6-Phospho-beta-D-glucosyl-(1,4)-D-glucose (relation type not given).
IAG43_04325 [crr] is linked to N-Acetylmuramic acid 6-phosphate (relation type not given).
IAG43_04325 [crr] is linked to alpha,alpha'-Trehalose 6-phosphate (relation type not given).
IAG43_24110 [ptsH] activates IAG43_31800 [fruA] by phosphorylation.
D-Glucose is linked to IAG43_04325 [crr] (relation type not given).
pfkB is linked to beta-D-Fructose 1,6-bisphosphate (relation type not given).
N-Acetyl-D-glucosamine is linked to IAG43_11595 [nagE]/IAG43_11600 [nagE] (relation type not given).
Maltose/D-Glucose is linked to IAG43_04325 [crr] (relation type not given).
Arbutin/Salicin/Cellobiose is linked to IAG43_04325 [crr] (relation type not given).
alpha,alpha-Trehalose is linked to IAG43_04325 [crr] (relation type not given).
N-Acetylmuramate is linked to IAG43_04325 [crr] (relation type not given).

[Genes]
ptsP (IAG43_04330): phosphoenolpyruvate--protein phosphotransferase [K08483; EC 2.7.3.9]
IAG43_24110: HPr family phosphocarrier protein [K02784]
IAG43_04325: PTS glucose transporter subunit IIA [K02777; EC 2.7.1.-]
IAG43_11595: PTS transporter subunit EIIC [K02804; EC 2.7.1.193]
IAG43_11600: PTS transporter subunit EIIC [K02804; EC 2.7.1.193]
IAG43_31800: PTS sugar transporter subunit IIA [K02770; EC 2.7.1.202]
pfkB (IAG43_31795): 1-phosphofructokinase [K00882; EC 2.7.1.56]

Name of this pathway: Phosphotransferase system (PTS) - Streptomyces genisteinicus
KEGG pathway sgj02060
Class: Environmental Information Processing > Membrane transport

The phosphoenolpyruvate (PEP)-dependent phosphotransferase system (PTS) is a major mechanism used by bacteria for uptake of carbohydrates, particularly hexoses, hexitols, and disaccharides, where the source of energy is from PEP. The PTS consists of two general components, enzyme I (EI) and histidine phosphocarrier protein (HPr), and of membrane-bound sugar specific permeases (enzymes II). Each enzyme II (EII) complex consists of one or two hydrophobic integral membrane domains (domains C and D) and two hydrophilic domains (domains A and B). EII complexes may exist as distinct proteins or as a single multidomain protein. The PTS catalyzes the uptake of carbohydrates and their conversion into their respective phosphoesters during transport. There are four successive phosphoryl transfers in the PTS. Initial autophosphorylation of EI, using PEP as a substrate, is followed by transfer of the phosphoryl group from EI to HPr. EIIA catalyzes the self-phosphoryl transfer from HPr after which the phosphoryl group is transferred to histidine or cysteine residues of EIIB. The sugar is transported through the membrane-bound EIIC and is phosphorylated by the appropriate sugar-specific EIIB.
